One subsystem of phaeogem Pelvetia canaliculata, a genome-scale metabolic model of Pelvetia canaliculata: 7 reactions and 31 genes.

1. (R)-Mevalonate:NADP+ oxidoreductase (CoA acylating)
   2 NADP+ + CoA + (R)-mevalonate <-> 2 H+ + 2 NADPH + (S)-3-hydroxy-3-methylglutaryl-CoA  (cytosol)
   Genes: (P_canaliculata_contig10984_1274_1) or (P_canaliculata_contig4683_17147_1) or (P_canaliculata_contig123976_3132_1) or (P_canaliculata_contig353_14772_1)

2. (S)-3-Hydroxy-3-methylglutaryl-CoA acetoacetyl-CoA-lyase
   acetoacetyl-CoA + H2O + acetyl-CoA <-> H+ + CoA + (S)-3-hydroxy-3-methylglutaryl-CoA  (cytosol)
   Genes: (P_canaliculata_contig17312_8766_1 and P_canaliculata_contig4021_15830_1 and P_canaliculata_contig8297_22066_1) or (P_canaliculata_contig17312_8766_1) or (P_canaliculata_contig8297_22066_1) or (P_canaliculata_contig1191_2457_1) or (P_canaliculata_contig28344_13025_1) or (P_canaliculata_contig4021_15830_1)

3. acetyl-CoA C-acetyltransferase
   2 acetyl-CoA <-> acetoacetyl-CoA + CoA  (cytosol)
   Genes: (P_canaliculata_contig11800_2319_1) or (P_canaliculata_contig5434_18383_1) or (P_canaliculata_contig3065_13676_1) or (P_canaliculata_contig487_17462_1 and P_canaliculata_contig357_14864_1) or (P_canaliculata_contig4_15759_1) or (P_canaliculata_contig3559_14839_1) or (P_canaliculata_contig18452_9314_1) or (P_canaliculata_contig18765_9442_1) or (P_canaliculata_contig3982_15700_1)

4. ATP:(R)-mevalonate 5-phosphotransferase
   (R)-mevalonate + ATP <-> H+ + (R)-5-phosphomevalonate + ADP  (cytosol)
   Genes: (P_canaliculata_contig47_17189_1) or (P_canaliculata_contig17_8512_1)

5. ATP:(R)-5-phosphomevalonate phosphotransferase
   (R)-5-phosphomevalonate + ATP <-> (R)-mevalonate diphosphate + ADP  (cytosol)
   Genes: (P_canaliculata_contig11123_1467_1) or (P_canaliculata_contig46967_17172_1) or (P_canaliculata_contig5942_19141_1) or (P_canaliculata_contig5942_19141_1 and P_canaliculata_contig46967_17172_1)

6. ATP:(R)-5-diphosphomevalonate carboxy-lyase (dehydrating)
   (R)-mevalonate diphosphate + ATP -> 3-methylbut-3-en-1-yl diphosphate + CO2 + ADP + phosphate  (cytosol)
   Genes: (P_canaliculata_contig662_20027_1) or (P_canaliculata_contig4287_16374_1)

7. Isopentenyl-diphosphate delta3-delta2-isomerase
   3-methylbut-3-en-1-yl diphosphate <-> prenyl diphosphate  (cytosol)
   Genes: (P_canaliculata_contig16692_8173_1) or (P_canaliculata_contig28992_13184_1) or (P_canaliculata_contig443_16668_1) or (P_canaliculata_contig3018_13566_1 and P_canaliculata_contig16692_8173_1) or (P_canaliculata_contig1500_6298_1)

Subsystem: mevalonate pathway I